A KEGG organism pathway
Organism: Acinetobacter variabilis (Prokaryotes > Bacteria > other Gammaproteobacteria > Acinetobacter)
Derived from the reference map by orthology, which does not show that the pathway is active here.

[Reactions]
  3-Hydroxyanthranilate => Cinnavalininate. 2 3-Hydroxyanthranilate + 4 Oxygen <=> Cinnavalininate + 2 Superoxide + 2 Hydrogen peroxide + 2 H+ (R02670, EC 1.11.1.21, 1.11.1.6). Catalysed by catalase: kat (RYU24_26950), katB (RYU24_29490), katE (RYU24_22930); catalase-peroxidase: RYU24_26970.
  Indole-3-acetaldehyde => Indole-3-acetate. Indole-3-acetaldehyde + NAD+ + H2O <=> Indole-3-acetate + NADH + H+ (R02678, EC 1.2.1.3). Catalysed by aldehyde dehydrogenase (NAD+): RYU24_12660.
  (Indol-3-yl)acetamide => Indole-3-acetate. (Indol-3-yl)acetamide + H2O <=> Indole-3-acetate + Ammonia (R03096, EC 3.5.1.4). Catalysed by amidase: RYU24_17010.
  2-Oxoadipate => Glutaryl-CoA. 2-Oxoadipate + CoA + NAD+ <=> Glutaryl-CoA + CO2 + NADH + H+ (R01933, EC 1.2.1.-). Catalysed by dihydrolipoyl dehydrogenase: pdhD (RYU24_05180), lpdG (RYU24_21870); 2-oxoglutarate dehydrogenase E2 component (dihydrolipoamide succinyltransferase): sucB (RYU24_21880).
  Glutaryl-CoA => Crotonoyl-CoA. Glutaryl-CoA + Electron-transferring flavoprotein <=> Crotonoyl-CoA + Reduced electron-transferring flavoprotein + CO2 (R02488, EC 1.3.8.6). Catalysed by glutaryl-CoA dehydrogenase: gcdH_1 (RYU24_09120), gcdH_2 (RYU24_15810).
  Crotonoyl-CoA => (S)-3-Hydroxybutanoyl-CoA. (S)-3-Hydroxybutanoyl-CoA <=> Crotonoyl-CoA + H2O (R03026, EC 4.2.1.17). Catalysed by enoyl-CoA hydratase: dcaE (RYU24_15890); 3-hydroxyacyl-CoA dehydrogenase / enoyl-CoA hydratase / 3-hydroxybutyryl-CoA epimerase: RYU24_06780; 3-hydroxyacyl-CoA dehydrogenase / enoyl-CoA hydratase / 3-hydroxybutyryl-CoA epimerase / enoyl-CoA isomerase: fadB (RYU24_28310).
  (S)-3-Hydroxybutanoyl-CoA => Acetoacetyl-CoA. (S)-3-Hydroxybutanoyl-CoA + NAD+ <=> Acetoacetyl-CoA + NADH + H+ (R01975, EC 1.1.1.35). Catalysed by 3-hydroxyacyl-CoA dehydrogenase / enoyl-CoA hydratase / 3-hydroxybutyryl-CoA epimerase: RYU24_06780; 3-hydroxyacyl-CoA dehydrogenase / enoyl-CoA hydratase / 3-hydroxybutyryl-CoA epimerase / enoyl-CoA isomerase: fadB.
  Acetoacetyl-CoA => Acetyl-CoA. 2 Acetyl-CoA <=> CoA + Acetoacetyl-CoA (R00238, EC 2.3.1.9). Catalysed by acetyl-CoA C-acetyltransferase: fadA_1 (RYU24_06790), thlA_1 (RYU24_06850), fadI (RYU24_12840), thlA_2 (RYU24_15230).
  5-Hydroxyindoleacetaldehyde => 5-Hydroxyindoleacetate. 5-Hydroxyindoleacetaldehyde + NAD+ + H2O <=> 5-Hydroxyindoleacetate + H+ + NADH (R04903, EC 1.2.1.3). Catalysed by aldehyde dehydrogenase (NAD+): RYU24_12660.

Name of this pathway: Tryptophan metabolism - Acinetobacter variabilis
KEGG pathway avb00380
Class: Metabolism > Amino acid metabolism
